A KEGG organism pathway
Organism: Mycobacterium kiyosense (Prokaryotes > Bacteria > Actinomycetota > Mycobacterium)
Projected from a reference pathway through KEGG orthologs, so not all of it need apply to this organism.
Only part of this genome's gene assignments is listed here.

[Reactions]
- 2-Hydroxy-2,4-pentadienoate => 4-Hydroxy-2-oxopentanoate. 2-Hydroxy-2,4-pentadienoate + H2O <=> 4-Hydroxy-2-oxopentanoate (R02601, EC 4.2.1.80). Catalysed by 2-keto-4-pentenoate hydratase: hsaE (IWGMT90018_56970).
- 4-Hydroxy-2-oxopentanoate => Pyruvate + Acetaldehyde. Acetaldehyde + Pyruvate <=> 4-Hydroxy-2-oxopentanoate (R00750, EC 4.1.3.39). Catalysed by 4-hydroxy 2-oxovalerate aldolase: mhpE (IWGMT90018_02270), bphI-2 (IWGMT90018_56950).
- Acetaldehyde => Acetyl-CoA. Acetaldehyde + CoA + NAD+ <=> Acetyl-CoA + NADH + H+ (R00228, EC 1.2.1.10). Catalysed by acetaldehyde dehydrogenase: mhpF_1 (IWGMT90018_02280), mhpF_2 (IWGMT90018_56960).

Name of this pathway: Dioxin degradation - Mycobacterium kiyosense
KEGG pathway mky00621
Class: Metabolism > Xenobiotics biodegradation and metabolism
